DTDP-L-rhamnose biosynthesis in Nostoc commune NIES-4072

Class: Carbohydrate biosynthesis. Proteins placed by automatic annotation (unreviewed entries).

Member: dTDP-4-dehydrorhamnose 3,5-epimerase (EC 5.1.3.13). Genes: NIES4072_42610 (A0A2R5FP77), NIES4072_52180 (A0A2R5FRZ0)
  dTDP-4-dehydro-6-deoxy-alpha-D-glucose = dTDP-4-dehydro-beta-L-rhamnose [RHEA:16969]
Other members. Genes: NIES4072_02020 (A0A2R5FDX3), NIES4072_44430 (A0A2R5FY37), NIES4072_52190 (A0A2R5FZ63)
